GDP-alpha-D-mannose biosynthesis in Calocera viscosa TUFC12733

Class: Nucleotide-sugar biosynthesis. Proteins placed by automatic annotation (unreviewed entries).

Sub-pathway: alpha-D-mannose 1-phosphate from D-fructose 6-phosphate
Step 1 of 2: mannose-6-phosphate isomerase (EC 5.3.1.8). Genes: CALVIDRAFT_485346 (A0A167JPK1)
  D-mannose 6-phosphate = D-fructose 6-phosphate [RHEA:12356]
Step 2 of 2: phosphomannomutase (EC 5.4.2.8). Genes: CALVIDRAFT_508232 (A0A167S6X4), CALVIDRAFT_523992 (A0A167S6Z0)
  alpha-D-mannose 1-phosphate = D-mannose 6-phosphate [RHEA:11140]
